SNARE interactions in vesicular transport - Entamoeba dispar
KEGG pathway edi04130
Organism: Entamoeba dispar (Eukaryotes > Protists > Amoebozoa > Entamoeba)
Derived from the reference map by orthology, which does not show that the pathway is active here.
Class: Genetic Information Processing > Folding, sorting and degradation

## Interactions and regulation (reference wiring, genes placed by orthology)
- Key: -> activation, -| inhibition, => induced expression, =| repressed expression, --- binding, -+- dissociation, ..> indirect effect, -/- lost interaction, ... state change.
- EDI_202740 [VAMP3] -> EDI_005240 [STX1A]/EDI_251790 [STX1B_2_3]/EDI_315820 [STX1B_2_3]
- EDI_278200 [VAMP4]/EDI_295320 [VAMP4] -> EDI_005240 [STX1A]/EDI_251790 [STX1B_2_3]/EDI_315820 [STX1B_2_3]
- EDI_278200 [VAMP4]/EDI_295320 [VAMP4] -> the complex of EDI_305860 [STX16]/EDI_234620 [STX16]/EDI_150870 [STX16] + EDI_238010 [VTI1]/EDI_007980 [VTI1]
- EDI_317190 [YKT6]/EDI_096220 [YKT6] -> the complex of EDI_238010 [VTI1]/EDI_007980 [VTI1] + EDI_021930 [STX8]/EDI_079140 [STX8]
- EDI_249220 [BET1] -> EDI_099140 [STX5]

## Genes
- EDI_005240: syntaxin-1A [K04560]
- EDI_251790: syntaxin-3 [K08486]
- EDI_315820: syntaxin [K08486]
- EDI_305860: syntaxin-16 [K08489]
- EDI_234620: syntaxin-16 [K08489]
- EDI_150870: hypothetical protein [K08489]
- EDI_099140: syntaxin [K08490]
- EDI_238010: vesicle transport V-snare protein vti1b [K08493]
- EDI_007980: hypothetical protein [K08493]
- EDI_061390: hypothetical protein [K08495]
- EDI_021930: syntaxin [K08501]
- EDI_079140: syntaxin [K08501]
- EDI_249220: hypothetical protein [K08504]
- EDI_140990: syntaxin-72 [K08506]
- EDI_154540: hypothetical protein [K08506]
- EDI_202740: snare proteins [K13505]
- EDI_278200: vesicle-associated membrane protein [K08513]
- EDI_295320: vesicle-associated membrane protein [K08513]
- EDI_302380: vesicle-associated membrane protein [K08515]
- EDI_323290: vesicle-associated membrane protein [K08515]
- EDI_248420: vesicle-associated membrane protein [K08515]
- EDI_317190: hypothetical protein [K08516]
- EDI_096220: snare protein ykt6 [K08516]
